EMBL GEMs Idiomarina atlantica MCCC 1A10513: Valine, leucine, and isoleucine metabolism
Organism: Idiomarina atlantica MCCC 1A10513
20 reactions and 16 genes.
The model file names no subsystems; reactions are grouped by the subsystem or pathway that their identifiers have in BiGG, VMH, KEGG or MetaCyc, so a group may be only a fragment of its pathway.

1. 3-hydroxyisobutyryl-CoA hydrolase, EC 3.1.2.4
   H2O + (S)-3-Hydroxyisobutyryl-CoA => Coenzyme A + H+ + 3-Hydroxy-2-methylpropanoate  (cytosol)

2. 3-hydroxyisobutyrate dehydrogenase, EC 1.1.1.35
   Nicotinamide adenine dinucleotide + 3-Hydroxy-2-methylpropanoate => H+ + Nicotinamide adenine dinucleotide - reduced + (S)-Methylmalonate semialdehyde  (cytosol)
   Genes: WP_034729020.1

3. Acetolactate synthase, EC 2.2.1.6
   H+ + 2 Pyruvate => (S)-2-Acetolactate + CO2  (cytosol)
   Genes: WP_034733357.1 and WP_051986717.1

4. Ketol-acid reductoisomerase (2,3-dihydroxy-3-methylbutanoate), EC 1.1.1.86
   (R)-2,3-Dihydroxy-3-methylbutanoate + Nicotinamide adenine dinucleotide phosphate <=> (S)-2-Acetolactate + H+ + Nicotinamide adenine dinucleotide phosphate - reduced  (cytosol)
   Genes: WP_081909819.1

5. Acyl CoA dehydrogenase  isobutyryl CoA, EC 1.3.99.2
   O2 + 2 Isobutyryl-CoA => 2 H2O + 2 2-Methylprop-2-enoyl-CoA  (cytosol)
   Genes: WP_034729015.1

6. Dihydroxy-acid dehydratase (2,3-dihydroxy-3-methylbutanoate), EC 4.2.1.9
   (R)-2,3-Dihydroxy-3-methylbutanoate => 3-Methyl-2-oxobutanoate + H2O  (cytosol)
   Genes: WP_034729225.1 or WP_034733356.1

7. 2-isopropylmalate synthase, EC 2.3.3.13
   3-Methyl-2-oxobutanoate + Acetyl-CoA + H2O => 3-Carboxy-3-hydroxy-4-methylpentanoate + Coenzyme A + H+  (cytosol)
   Genes: WP_034733352.1

8. 2-isopropylmalate hydratase, EC 4.2.1.33
   2-Isopropylmaleate + H2O <=> 3-Carboxy-3-hydroxy-4-methylpentanoate  (cytosol)
   Genes: WP_034733354.1 and WP_034733355.1

9. Valine dehydrogenase, EC 1.4.1.23, 1.4.1.9
   H2O + Nicotinamide adenine dinucleotide + L-Valine <=> 3-Methyl-2-oxobutanoate + H+ + Nicotinamide adenine dinucleotide - reduced + Ammonium  (cytosol)
   Genes: WP_034729327.1

10. Valine transaminase, EC 2.6.1.6
   2-Oxoglutarate + L-Valine <=> 3-Methyl-2-oxobutanoate + L-Glutamate  (cytosol)
   Genes: WP_034733412.1

11. Isoleucine transaminase, EC 2.6.1.42
   2-Oxoglutarate + L-Isoleucine <=> (S)-3-Methyl-2-oxopentanoate + L-Glutamate  (cytosol)
   Genes: WP_034733412.1

12. Leucine transaminase, EC 2.6.1.67
   2-Oxoglutarate + L-Leucine <=> 4-Methyl-2-oxopentanoate + L-Glutamate  (cytosol)
   Genes: WP_034733412.1

13. L leucine dehydrogenase, EC 1.4.1.9
   H2O + L-Leucine + Nicotinamide adenine dinucleotide <=> 4-Methyl-2-oxopentanoate + H+ + Nicotinamide adenine dinucleotide - reduced + Ammonium  (cytosol)
   Genes: WP_034729327.1

14. 3-isopropylmalate dehydrogenase, EC 1.1.1.85
   3-Carboxy-2-hydroxy-4-methylpentanoate + Nicotinamide adenine dinucleotide => 3-Carboxy-4-methyl-2-oxopentanoate + H+ + Nicotinamide adenine dinucleotide - reduced  (cytosol)
   Genes: WP_034733353.1

15. 2-Oxo-4-methyl-3-carboxypentanoate decarboxylation, EC 1.1.1.85
   3-Carboxy-4-methyl-2-oxopentanoate + H+ => 4-Methyl-2-oxopentanoate + CO2  (cytosol)
   Genes: WP_034733353.1 (can also be spontaneous)

16. 3-isopropylmalate dehydratase, EC 4.2.1.33
   3-Carboxy-2-hydroxy-4-methylpentanoate <=> 2-Isopropylmaleate + H2O  (cytosol)
   Genes: WP_034733354.1 and WP_034733355.1

17. L-threonine deaminase, EC 4.3.1.19
   L-Threonine => 2-Oxobutanoate + Ammonium  (cytosol)
   Genes: WP_034732082.1 or WP_034734030.1 or WP_081909818.1

18. 2-aceto-2-hydroxybutanoate synthase, EC 2.2.1.6
   2-Oxobutanoate + H+ + Pyruvate => (S)-2-Aceto-2-hydroxybutanoate + CO2  (cytosol)
   Genes: WP_034733357.1 and WP_051986717.1

19. Ketol-acid reductoisomerase (2-Acetolactate), EC 1.1.1.86
   (S)-2-Aceto-2-hydroxybutanoate + H+ + Nicotinamide adenine dinucleotide phosphate - reduced <=> (R)-2,3-Dihydroxy-3-methylpentanoate + Nicotinamide adenine dinucleotide phosphate  (cytosol)
   Genes: WP_081909819.1

20. Dihydroxy-acid dehydratase (2,3-dihydroxy-3-methylpentanoate), EC 4.2.1.9
   (R)-2,3-Dihydroxy-3-methylpentanoate => (S)-3-Methyl-2-oxopentanoate + H2O  (cytosol)
   Genes: WP_034729225.1 or WP_034733356.1

Genes: WP_034733357.1, WP_051986717.1, WP_034729015.1, WP_034729225.1, WP_034733356.1, WP_034729020.1, WP_034733412.1, WP_034733353.1, WP_034733354.1, WP_034733355.1, WP_034733352.1, WP_081909819.1, WP_034729327.1, WP_034732082.1, WP_034734030.1, WP_081909818.1